# Chromatin organisation > DNA methylation > ROS1-mediated DNA demethylation > ROS1-recruitment complex > component IDM1

Organism: Magnolia biondii
Source: MapMan bin assignment (PLAZA 5.0)

Genes assigned to this bin (1):
- MBI07_g22391_MAGBIO

Identifier: 12.5.3.2.2
Parent bin: Chromatin organisation > DNA methylation > ROS1-mediated DNA demethylation > ROS1-recruitment complex
